Methylamine degradation in Nocardioides mesophilus

Class: One-carbon metabolism. Proteins placed by automatic annotation (unreviewed entries).

Other members. Genes: H9L09_03025 (A0A7G9RCW5)
